L-valine degradation in Pseudomonas fulva 12-X

Class: Amino-acid degradation. Proteins placed by automatic annotation (unreviewed entries).

Member: 3-hydroxyisobutyrate dehydrogenase (EC 1.1.1.31). Genes: Psefu_1068 (F6ABF8)
  3-hydroxy-2-methylpropanoate + NAD(+) = 2-methyl-3-oxopropanoate + NADH + H(+) [RHEA:17681]
